# One carbon pool by folate - Microbacterium resistens
KEGG pathway mrn00670
Organism: Microbacterium resistens (Prokaryotes > Bacteria > Actinomycetota > Microbacterium)
Genes are placed on KEGG's reference pathway by orthology. The organism may not use every step.
Class: Metabolism > Metabolism of cofactors and vitamins

[Methionine degradation (module M00035, partly present)]
Step 1: L-Methionine => S-Adenosyl-L-methionine. Orthophosphate + Diphosphate + S-Adenosyl-L-methionine <=> ATP + L-Methionine + H2O (R00177, EC 2.5.1.6). Catalysed by S-adenosylmethionine synthetase: metK (K8F61_04345).
Step 2: S-Adenosyl-L-methionine => S-Adenosyl-L-homocysteine. Reaction R04858. No gene is listed for this step.
Step 3: S-Adenosyl-L-homocysteine => L-Homocysteine. S-Adenosyl-L-homocysteine + H2O <=> Adenosine + L-Homocysteine (R00192, EC 3.13.2.1). Catalysed by adenosylhomocysteinase: ahcY (K8F61_07860).
Step 4: L-Serine + L-Homocysteine => L-Cystathionine. L-Serine + L-Homocysteine <=> L-Cystathionine + H2O (R01290, EC 4.2.1.22). Catalysed by cystathionine beta-synthase: K8F61_04860.

[C1-unit interconversion, prokaryotes (module M00140, partly present)]
Step 1: Tetrahydrofolate <=> 5,10-Methylenetetrahydrofolate. 5,10-Methylenetetrahydrofolate + Glycine + H2O <=> Tetrahydrofolate + L-Serine (R00945, EC 2.1.2.1). Catalysed by glycine hydroxymethyltransferase: K8F61_08775.
Step 2: 5,10-Methylenetetrahydrofolate <=> 5,10-Methenyltetrahydrofolate. 5,10-Methylenetetrahydrofolate + NADP+ <=> 5,10-Methenyltetrahydrofolate + NADPH (R01220, EC 1.5.1.5). Catalysed by methylenetetrahydrofolate dehydrogenase (NADP+) / methenyltetrahydrofolate cyclohydrolase: K8F61_08770.
Step 3: 5,10-Methenyltetrahydrofolate <=> 10-Formyltetrahydrofolate. 5,10-Methenyltetrahydrofolate + H2O <=> 10-Formyltetrahydrofolate + H+ (R01655, EC 3.5.4.9). Catalysed by methylenetetrahydrofolate dehydrogenase (NADP+) / methenyltetrahydrofolate cyclohydrolase: K8F61_08770.
Step 4: 10-Formyltetrahydrofolate <=> Tetrahydrofolate. Reaction R00943. No gene is listed for this step.

[Further reactions]
Betaine aldehyde => Betaine. Betaine aldehyde + NAD+ + H2O <=> Betaine + NADH + 2 H+ (R02565, EC 1.2.1.8). Catalysed by betaine-aldehyde dehydrogenase: K8F61_16270.
Betaine aldehyde => Betaine. Betaine aldehyde + NADP+ + H2O <=> Betaine + NADPH + 2 H+ (R02566, EC 1.2.1.8). Catalysed by betaine-aldehyde dehydrogenase: K8F61_16270.
Tetrahydrofolate <=> 5,10-Methylenetetrahydrofolate. [Protein]-S8-aminomethyldihydrolipoyllysine + Tetrahydrofolate <=> Dihydrolipoylprotein + 5,10-Methylenetetrahydrofolate + Ammonia (R04125, EC 2.1.2.10). Catalysed by glycine cleavage system T protein (aminomethyltransferase): gcvT (K8F61_01255).
5,10-Methylenetetrahydrofolate <=> Dihydrofolate. dUMP + 5,10-Methylenetetrahydrofolate <=> Dihydrofolate + dTMP (R02101, EC 2.1.1.45). Catalysed by thymidylate synthase: K8F61_06885.
Dihydrofolate <=> Tetrahydrofolate. Tetrahydrofolate + NAD+ <=> Dihydrofolate + NADH + H+ (R00936, EC 1.5.1.3). Catalysed by dihydrofolate reductase: K8F61_06880.
Dihydrofolate <=> Tetrahydrofolate. Tetrahydrofolate + NADP+ <=> Dihydrofolate + NADPH + H+ (R00939, EC 1.5.1.3). Catalysed by dihydrofolate reductase: K8F61_06880.
5,10-Methylenetetrahydrofolate => 5-Methyltetrahydrofolate. 5-Methyltetrahydrofolate + NAD+ <=> 5,10-Methylenetetrahydrofolate + NADH + H+ (R07168, EC 1.5.1.54). Catalysed by methylenetetrahydrofolate reductase (NADH): K8F61_01700.
5,10-Methenyltetrahydrofolate => Folinic acid. Folinic acid <=> 5,10-Methenyltetrahydrofolate + H2O (R02300, EC 2.1.2.10). Catalysed by glycine cleavage system T protein (aminomethyltransferase): gcvT.
Folinic acid => 5,10-Methenyltetrahydrofolate. ATP + Folinic acid + H+ <=> ADP + Orthophosphate + 5,10-Methenyltetrahydrofolate (R02301, EC 6.3.3.2). Catalysed by 5-formyltetrahydrofolate cyclo-ligase: K8F61_00040.
5,10-Methenyltetrahydrofolate => Tetrahydrofolate. 5'-Phosphoribosylglycinamide + 5,10-Methenyltetrahydrofolate + H2O <=> 5'-Phosphoribosyl-N-formylglycinamide + Tetrahydrofolate (R04326, EC 2.1.2.2). Catalysed by phosphoribosylglycinamide formyltransferase 1: purN (K8F61_08925).
10-Formyltetrahydrofolate => Tetrahydrofolate. 10-Formyltetrahydrofolate + H2O <=> Formate + Tetrahydrofolate (R00944, EC 3.5.1.10). Catalysed by formyltetrahydrofolate deformylase: purU (K8F61_16770).
10-Formyltetrahydrofolate <=> Tetrahydrofolate. 10-Formyltetrahydrofolate + 5'-Phosphoribosylglycinamide <=> Tetrahydrofolate + 5'-Phosphoribosyl-N-formylglycinamide (R04325, EC 2.1.2.2). Catalysed by phosphoribosylglycinamide formyltransferase 1: purN.
10-Formyltetrahydrofolate <=> Tetrahydrofolate. 10-Formyltetrahydrofolate + 1-(5'-Phosphoribosyl)-5-amino-4-imidazolecarboxamide <=> Tetrahydrofolate + 1-(5'-Phosphoribosyl)-5-formamido-4-imidazolecarboxamide (R04560, EC 2.1.2.3). Catalysed by phosphoribosylaminoimidazolecarboxamide formyltransferase / IMP cyclohydrolase: purH (K8F61_08920).
Folate => Tetrahydrofolate. Tetrahydrofolate + 2 NAD+ <=> Folate + 2 NADH + 2 H+ (R00937, EC 1.5.1.3). Catalysed by dihydrofolate reductase: K8F61_06880.
Folate => Tetrahydrofolate. Tetrahydrofolate + 2 NADP+ <=> Folate + 2 NADPH + 2 H+ (R00940, EC 1.5.1.3). Catalysed by dihydrofolate reductase: K8F61_06880.
Folate <=> Dihydrofolate. Dihydrofolate + NAD+ <=> Folate + NADH + H+ (R02235, EC 1.5.1.3). Catalysed by dihydrofolate reductase: K8F61_06880.
Folate <=> Dihydrofolate. Dihydrofolate + NADP+ <=> Folate + NADPH + H+ (R02236, EC 1.5.1.3). Catalysed by dihydrofolate reductase: K8F61_06880.

[Other genes on the map]
gcvP (K8F61_01265): aminomethyl-transferring glycine dehydrogenase [K00281; EC 1.4.4.2]
lpdA (K8F61_02360): dihydrolipoyl dehydrogenase [K00382; EC 1.8.1.4]
lpdA (K8F61_04805): dihydrolipoyl dehydrogenase [K00382; EC 1.8.1.4]
gcvH (K8F61_01260): glycine cleavage system protein GcvH [K02437]

[Modules complete in this genome]
Glycine cleavage system (M00621)
